One subsystem of AGORA2 Clostridium cellobioparum DSM 1351, a genome-scale metabolic model of Clostridium cellobioparum DSM 1351, version 2.01: 12 reactions and 9 genes.

1. 1-deoxy-D-xylulose 5-phosphate synthase, EC 4.1.3.37
   Glyceraldehyde 3-phosphate + proton + Pyruvate -> Carbon dioxide + 1-deoxy-D-xylulose 5-phosphate  (cytosol)
   Genes: g.240320.CDS.1738
   MetaNetX MNXR55306

2. 1-deoxy-D-xylulose reductoisomerase, reversible, EC 1.1.1.267
   1-deoxy-D-xylulose 5-phosphate + proton + Nicotinamide adenine dinucleotide phosphate - reduced <-> 2-C-methyl-D-erythritol 4-phosphate + Nicotinamide adenine dinucleotide phosphate  (cytosol)
   Genes: g.240320.CDS.4739
   MetaNetX MNXR1818

3. 2-C-methyl-D-erythritol 4-phosphate cytidylyltransferase, EC 2.7.7.60
   2-C-methyl-D-erythritol 4-phosphate + CTP + proton -> 4-(cytidine 5-diphospho)-2-C-methyl-D-erythritol + Diphosphate  (cytosol)
   Genes: g.240320.CDS.4536
   MetaNetX MNXR69431

4. 4-(cytidine 5-diphospho)-2-C-methyl-D-erythritol kinase, EC 2.7.1.148
   4-(cytidine 5-diphospho)-2-C-methyl-D-erythritol + ATP -> 2-phospho-4-(cytidine 5-diphospho)-2-C-methyl-D-erythritol + ADP + proton  (cytosol)
   Genes: g.240320.CDS.2649
   MetaNetX MNXR1102

5. 2-C-methyl-D-erythritol 2,4-cyclodiphosphate synthase, EC 4.6.1.12
   2-phospho-4-(cytidine 5-diphospho)-2-C-methyl-D-erythritol -> 2-C-methyl-D-erythritol 2,4-cyclodiphosphate + CMP  (cytosol)
   Genes: g.240320.CDS.4662
   MetaNetX MNXR3474

6. 2C-methyl-D-erythritol 2,4 cyclodiphosphate dehydratase, EC 1.17.7.1
   2-C-methyl-D-erythritol 2,4-cyclodiphosphate + Nicotinamide adenine dinucleotide - reduced -> 1-hydroxy-2-methyl-2-(E)-butenyl 4-diphosphate + Water + Nicotinamide adenine dinucleotide  (cytosol)
   Genes: g.240320.CDS.4874
   MetaNetX MNXR55700

7. 1-hydroxy-2-methyl-2-(E)-butenyl 4-diphosphate reductase (dmpp), EC 1.17.1.2
   1-hydroxy-2-methyl-2-(E)-butenyl 4-diphosphate + proton + Nicotinamide adenine dinucleotide - reduced -> Dimethylallyl diphosphate + Water + Nicotinamide adenine dinucleotide  (cytosol)
   MetaNetX MNXR68731

8. 1-hydroxy-2-methyl-2-(E)-butenyl 4-diphosphate reductase (ipdp), EC 1.17.1.2
   1-hydroxy-2-methyl-2-(E)-butenyl 4-diphosphate + proton + Nicotinamide adenine dinucleotide - reduced -> Water + Isopentenyl diphosphate + Nicotinamide adenine dinucleotide  (cytosol)
   MetaNetX MNXR55660

9. geranylgeranyltranstransferase, EC 2.5.1.81
   2-trans,6-trans,10-trans-geranylgeranyl diphosphate(3-) + Isopentenyl diphosphate -> all-trans-Pentaprenyl diphosphate + Diphosphate  (cytosol)
   Genes: g.240320.CDS.5199 or (g.240320.CDS.5045 or g.240320.CDS.2715)
   MetaNetX MNXR71442

10. trans-pentaprenyltranstransferase, EC 2.5.1.90
   Isopentenyl diphosphate + all-trans-Pentaprenyl diphosphate -> all-trans-Hexaprenyl diphosphate + Diphosphate  (cytosol)
   Genes: g.240320.CDS.5199 or (g.240320.CDS.5045 or g.240320.CDS.2715)
   MetaNetX MNXR74519

11. trans-hexaprenyltranstransferase, EC 2.5.1.30
   all-trans-Hexaprenyl diphosphate + Isopentenyl diphosphate -> all-trans-Heptaprenyl diphosphate + Diphosphate  (cytosol)
   Genes: g.240320.CDS.5199 or (unknown gene and (g.240320.CDS.2715 or g.240320.CDS.5045))
   MetaNetX MNXR69238

12. all-trans-Heptaprenyltransferase, EC 2.5.1.90
   all-trans-Heptaprenyl diphosphate + Isopentenyl diphosphate -> all-trans-Octaprenyl diphosphate + Diphosphate  (cytosol)
   Genes: g.240320.CDS.5199
   MetaNetX MNXR74518

Genes: g.240320.CDS.2649, g.240320.CDS.4739, g.240320.CDS.1738, g.240320.CDS.5199, g.240320.CDS.5045, g.240320.CDS.2715, g.240320.CDS.4874, g.240320.CDS.4662, g.240320.CDS.4536

Subsystem: Terpenoid backbone biosynthesis